Galactose metabolism in Leptospira bandrabouensis

Class: Carbohydrate metabolism. Proteins placed by automatic annotation (unreviewed entries).

Member: UDP-glucose 4-epimerase (EC 5.1.3.2). Genes: galE (EHR08_02640, A0A6H3NQJ8)
  UDP-alpha-D-glucose = UDP-alpha-D-galactose [RHEA:22168]
